A KEGG organism pathway
Organism: Pseudomonas abietaniphila (Prokaryotes > Bacteria > other Gammaproteobacteria > Pseudomonas)
Genes are placed on KEGG's reference pathway by orthology. The organism may not use every step.
Only part of this genome's gene assignments is listed here.

## Reactions
UDP-N-acetyl-alpha-D-glucosamine => UDP-2-acetamido-4-dehydro-2,6-dideoxyglucose. UDP-N-acetyl-alpha-D-glucosamine <=> UDP-2-acetamido-4-dehydro-2,6-dideoxyglucose + H2O (R10266, EC 4.2.1.135). Catalysed by UDP-N-acetylglucosamine 4,6-dehydratase: ABDX87_06255.
UDP-L-Ara4O => UDP-L-Ara4N. UDP-L-Ara4O + L-Glutamate <=> UDP-L-Ara4N + 2-Oxoglutarate (R07659, EC 2.6.1.87). Catalysed by UDP-4-amino-4-deoxy-L-arabinose-oxoglutarate aminotransferase: arnB (ABDX87_27555).
UDP-L-Ara4FN => Undecaprenyl phosphate alpha-L-Ara4FN. UDP-L-Ara4FN + di-trans,poly-cis-Undecaprenyl phosphate <=> Undecaprenyl phosphate alpha-L-Ara4FN + UDP (R07661, EC 2.4.2.53). Catalysed by undecaprenyl-phosphate 4-deoxy-4-formamido-L-arabinose transferase: arnC (ABDX87_27550).
dTDP-glucose => dTDP-4-oxo-6-deoxy-D-glucose. dTDP-glucose <=> dTDP-4-oxo-6-deoxy-D-glucose + H2O (R06513, EC 4.2.1.46). Catalysed by dTDP-glucose 4,6-dehydratase: rfbB (ABDX87_10380), rfbB (ABDX87_15205).
3-Deoxy-D-manno-octulosonate => CMP-3-deoxy-D-manno-octulosonate. CTP + 3-Deoxy-D-manno-octulosonate <=> Diphosphate + CMP-3-deoxy-D-manno-octulosonate (R03351, EC 2.7.7.38). Catalysed by 3-deoxy-manno-octulosonate cytidylyltransferase (CMP-KDO synthetase): kdsB (ABDX87_05770).
GDP-mannose => GDP-4-dehydro-6-deoxy-D-mannose. GDP-mannose <=> GDP-4-dehydro-6-deoxy-D-mannose + H2O (R00888, EC 4.2.1.47). Catalysed by GDPmannose 4,6-dehydratase: gmd (ABDX87_10495).
N-Acetyl-alpha-D-glucosamine 1-phosphate => UDP-N-acetyl-alpha-D-glucosamine. UTP + N-Acetyl-alpha-D-glucosamine 1-phosphate <=> Diphosphate + UDP-N-acetyl-alpha-D-glucosamine (R00416, EC 2.7.7.23). Catalysed by bifunctional UDP-N-acetylglucosamine pyrophosphorylase / glucosamine-1-phosphate N-acetyltransferase: glmU (ABDX87_13890).

Name of this pathway: O-Antigen nucleotide sugar biosynthesis - Pseudomonas abietaniphila
KEGG pathway pabn00541
Class: Metabolism > Glycan biosynthesis and metabolism

## Modules complete in this genome
Und-P-alpha-L-Ara4N biosynthesis, UDP-Glc => UDP-L-Ara4FN => Und-P-alpha-L-Ara4N (M00761)
UDP-QuiNAc biosynthesis, UDP-GlcNAc => UDP-QuiNAc (M01009)
